Amino Acid Metabolism in Dendrosporobacter quercicolus DSM 1736
Subsystem of EMBL GEMs Dendrosporobacter quercicolus DSM 1736, a genome-scale metabolic model of Dendrosporobacter quercicolus DSM 1736. It holds 6 reactions and 9 genes.
The model file names no subsystems; reactions are grouped by the subsystem or pathway that their identifiers have in BiGG, VMH, KEGG or MetaCyc, so a group may be only a fragment of its pathway.

reaction | equation | compartment | EC | gene rule | PMID
L-alanine dehydrogenase | L-Alanine + H2O + NAD+ -> H+ + NADH + Ammonium + Pyruvate | cytosol | 1.4.1.1 | WP_092070546.1 or WP_092073614.1 | -
LL-diaminopimelate aminotransferase | LL-2,6-Diaminoheptanedioate + 2-Oxoglutarate -> L-Glutamate + H+ + H2O + 2,3,4,5-Tetrahydrodipicolinate | cytosol | 2.6.1.83 | WP_092074108.1 | -
Ornithine transacetylase | N2-Acetyl-L-ornithine + L-Glutamate <-> N-Acetyl-L-glutamate + Ornithine | cytosol | 2.3.1.35 | WP_092071577.1 or WP_092073886.1 | -
Phenylacetate-CoA ligase (hydroxyphenylacetate) | ATP + CoA + 4-Hydroxyphenylacetate -> AMP + Diphosphate + 4 Hydroxyphenylacetyl CoA C29H42N7O18P3S | cytosol | 6.2.1.- | WP_092074417.1 or WP_092074837.1 | -
Phenylacetate-CoA ligase (indoleacetate) | ATP + CoA + Indole 3 acetate -> AMP + Diphosphate + S-2-(indol-3-yl)acetyl-CoA | cytosol | - | WP_092074417.1 or WP_092074837.1 | -
Pyridoxal-5-phosphate synthase | Glyceraldehyde 3-phosphate + L-Glutamine + Alpha-D-Ribose 5-phosphate -> L-Glutamate + H+ + 3 H2O + Phosphate + Pyridoxal 5'-phosphate | cytosol | - | WP_092070004.1 and WP_092070007.1 | -